EMBL GEMs Chryseobacterium caeni DSM 17710: Methionine Metabolism
Organism: Chryseobacterium caeni DSM 17710
20 reactions and 12 genes.
The model file names no subsystems; reactions are grouped by the subsystem or pathway that their identifiers have in BiGG, VMH, KEGG or MetaCyc, so a group may be only a fragment of its pathway.

1. Homoserine O trans acetylase, EC 2.3.1.31
   Acetyl-CoA + L-Homoserine <=> CoA + O Acetyl L homoserine  (cytosol)
   Genes: WP_027383506.1

2. O acetylhomoserine  thiol  lyase, EC 2.5.1.49
   Hydrogen sulfide + O Acetyl L homoserine => Acetate + H+ + L-Homocysteine  (cytosol)
   Genes: WP_027384848.1

3. Adenosylhomocysteinase, EC 3.3.1.1
   S-Adenosyl-L-homocysteine + H2O <=> Adenosine + L-Homocysteine  (cytosol)
   Genes: WP_027384569.1

4. Cystathionine beta synthase, EC 4.2.1.22
   L-Homocysteine + L-Serine => L-Cystathionine + H2O  (cytosol)
   Genes: WP_027384447.1 or WP_027385091.1

5. Cystathionine g lyase, EC 4.4.1.1
   L-Cystathionine + H2O => 2-Oxobutanoate + L-Cysteine + Ammonium  (cytosol)
   Genes: WP_027384848.1

6. Metb1, EC 2.5.1.48
   L-Cysteine + O Acetyl L homoserine => Acetate + L-Cystathionine + H+  (cytosol)
   Genes: WP_027384848.1

7. O-succinylhomoserine lyase (L-cysteine), EC 2.5.1.48
   L-Cysteine + O-Succinyl-L-homoserine => L-Cystathionine + H+ + Succinate  (cytosol)
   Genes: WP_027384848.1 or (WP_027383504.1 and WP_027384848.1)

8. Methionine synthase, EC 2.1.1.13
   5-Methyltetrahydrofolate + L-Homocysteine => H+ + L-Methionine + 5,6,7,8-Tetrahydrofolate  (cytosol)
   Genes: WP_027383501.1

9. Methionine adenosyltransferase, EC 2.5.1.6
   ATP + H2O + L-Methionine => S-Adenosyl-L-methionine + Phosphate + Diphosphate  (cytosol)
   Genes: WP_027383461.1

10. Cytosine 5 methyltransferase, EC 2.1.1.37
   S-Adenosyl-L-methionine + Cytosine <=> S-Adenosyl-L-homocysteine + H+ + 5-Methylcytosine  (cytosol)

11. S-adenosylhomocysteine nucleosidase, EC 3.2.2.9
   S-Adenosyl-L-homocysteine + H2O => Adenine + S-Ribosyl-L-homocysteine  (cytosol)
   Genes: WP_034671505.1

12. Methionine g lyase, EC 4.4.1.11
   H2O + L-Methionine => 2-Oxobutanoate + Ammonium + Methanethiol  (cytosol)
   Genes: WP_027383504.1

13. Methionine oxidation (spontaneous)
   Hydrogen peroxide + L-Methionine => H2O + L-Methionine Sulfoxide  (cytosol)
   Genes: none (spontaneous)

14. L-methionine-S-oxide reductase, EC 1.8.4.14
   L-Methionine Sulfoxide + Reduced thioredoxin => H2O + L-Methionine + Oxidized thioredoxin  (cytosol)
   Genes: WP_027382798.1

15. Methionine oxidation 2 (spontaneous)
   Hydrogen peroxide + L-Methionine => H2O + L-methionine-R-sulfoxide  (cytosol)
   Genes: none (spontaneous)

16. L-methionine-R-sulfoxide reductase, EC 1.8.4.14
   L-methionine-R-sulfoxide + Reduced thioredoxin => H2O + L-Methionine + Oxidized thioredoxin  (cytosol)
   Genes: WP_027382798.1 or WP_027382914.1 or (WP_027382914.1 and WP_027384703.1)

17. METS, EC 2.1.1.13
   5-Methyltetrahydrofolate + L-Homocysteine => L-Methionine + 5,6,7,8-Tetrahydrofolate  (cytosol)
   Genes: WP_027383501.1

18. Homoserine O-succinyltransferase, EC 2.3.1.46
   L-Homoserine + Succinyl-CoA => CoA + O-Succinyl-L-homoserine  (cytosol)

19. O-succinylhomoserine lyase (H2S), EC 2.5.1.48
   Hydrogen sulfide + O-Succinyl-L-homoserine => H+ + L-Homocysteine + Succinate  (cytosol)
   Genes: WP_027384848.1

20. O succinylhomoserine lyase  elimination   reversible, EC 4.2.99.9
   H2O + O-Succinyl-L-homoserine => 2-Oxobutanoate + H+ + Ammonium + Succinate  (cytosol)
   Genes: WP_027384848.1 or (WP_027383504.1 and WP_027384848.1)

Genes: WP_027384569.1, WP_034671505.1, WP_027384848.1, WP_027384447.1, WP_027385091.1, WP_027383506.1, WP_027383461.1, WP_027383504.1, WP_027383501.1, WP_027382798.1, WP_027382914.1, WP_027384703.1